Carbohydrate-active enzymes of one genome, by CAZy family (locus or protein name [GenBank protein]).
Glycoside Hydrolases (GH) in 31 proteins; GlycosylTransferases (GT) in 47 proteins; Carbohydrate Esterases (CE) in 11 proteins; Carbohydrate-Binding Modules (CBM) in 32 proteins

GH1 (1): A361_17035 [AND40783.1]
GH3 (1): A361_17970 [AND42795.1]
GH4 (2): A361_14090 [AND40232.1]; A361_02420 [AND38045.1]
GH13 (6): A361_11580 [AND39753.1]; A361_08230 [AND39103.1]; A361_26445 [AND42546.1]; A361_08235 [AND39104.1]; A361_07295 [AND38927.1]; A361_27490 [AND42923.1]
GH18 (1): A361_12605 [AND39947.1]
GH18+CE4+GT2 (1): A361_17020 [AND42782.1]
GH23 (2): A361_11550 [AND39747.1]; A361_07605 [AND38987.1]
GH31+CBM32 (1): A361_11275 [AND39696.1]
GH32 (2): A361_26595 [AND42574.1]; A361_15995 [AND40587.1]
GH43+CBM91 (1): A361_11530 [AND39743.1]
GH73 (1): A361_24910 [AND42251.1]
GH170 (1): A361_24420 [AND42157.1]
GH171 (1): A361_17965 [AND40955.1]
GHnc (3): A361_13490 [AND40115.1]; A361_28135 [AND43043.1]; A361_28400 [AND43091.1]
GT2 (11): A361_17605 [AND40888.1]; A361_11835 [AND39800.1]; A361_04510 [AND38408.1]; A361_11845 [AND39802.1]; A361_24985 [AND42266.1]; A361_23335 [AND41949.1]; A361_23205 [AND41926.1]; A361_24965 [AND42262.1]; A361_23250 [AND41933.1]; A361_19985 [AND41340.1]; A361_11850 [AND39803.1]
GT4 (16): A361_24890 [AND42247.1]; A361_24950 [AND42259.1]; A361_12585 [AND39943.1]; A361_23255 [AND41934.1]; A361_23195 [AND42834.1]; A361_24960 [AND42261.1]; A361_20880 [AND41509.1]; A361_15450 [AND40486.1]; A361_24870 [AND42243.1]; A361_23260 [AND41935.1]; A361_19330 [AND41215.1]; A361_23240 [AND41931.1]; A361_23235 [AND42835.1]; A361_11810 [AND42745.1]; A361_24865 [AND42242.1]; A361_23190 [AND41924.1]
GT5 (1): A361_22920 [AND41895.1]
GT27 (1): A361_11870 [AND39807.1]
GT28 (3): A361_09205 [AND39293.1]; A361_02290 [AND38020.1]; A361_13320 [AND40082.1]
GT35 (1): A361_22915 [AND41894.1]
GT51 (6): A361_26220 [AND42504.1]; A361_12765 [AND39978.1]; A361_06715 [AND38812.1]; A361_23525 [AND41987.1]; A361_22440 [AND41803.1]; A361_19250 [AND41200.1]
GT119 (5): A361_24025 [AND42083.1]; A361_01275 [AND37849.1]; A361_09200 [AND39292.1]; A361_08935 [AND39241.1]; A361_26745 [AND42601.1]
GT121 (1): A361_24845 [AND42238.1]
GT122 (1): A361_23245 [AND41932.1]
CE4 (7): A361_14130 [AND40240.1]; A361_00955 [AND37799.1]; A361_04340 [AND38375.1]; A361_12560 [AND42750.1]; A361_09955 [AND39440.1]; A361_02300 [AND38022.1]; A361_05765 [AND38651.1]
CE9 (2): A361_24430 [AND42159.1]; A361_11260 [AND39694.1]
CE14 (1): A361_19335 [AND41216.1]
CBM34+GH13 (1): A361_07275 [AND38923.1]
CBM41+CBM41+CBM48+GH13 (2): A361_26350 [AND42527.1]; A361_18985 [AND41148.1]
CBM48+GH13 (1): A361_22935 [AND41898.1]
CBM50 (12): A361_21760 [AND41673.1]; A361_19650 [AND41275.1]; A361_25455 [AND42357.1]; A361_27020 [AND42644.1]; A361_14150 [AND40243.1]; A361_09005 [AND39255.1]; A361_08360 [AND39128.1]; A361_10895 [AND39622.1]; A361_08670 [AND39189.1]; A361_12970 [AND40016.1]; A361_07980 [AND39053.1]; A361_21605 [AND41643.1]
CBM50+CBM50 (5): A361_20830 [AND41500.1]; A361_25665 [AND42397.1]; A361_12825 [AND39989.1]; A361_19685 [AND41282.1]; A361_25825 [AND42429.1]
CBM50+CBM50+CBM50 (3): A361_11760 [AND39786.1]; A361_25050 [AND42279.1]; A361_16375 [AND40662.1]
CBM50+CBM50+GH18 (2): A361_00125 [AND37663.1]; A361_12785 [AND39981.1]
CBM68+CBM48+GH13 (1): A361_22590 [AND41833.1]

This is Cytobacillus oceanisediminis 2691.